Organism: Rattus norvegicus (translated from human by orthology)

Regulation collected from pathway and interaction resources:
- Myc (Myc proto-oncogene protein) activates [this gene product] [SPIKE; PMID 17093053]
- Signalling regulators without a cited paper, each activates [this gene product]: Srebf2 [Wang]
- A0A0G2JSI8 regulates transcription of [this gene product] [HTRIdb; PMID 20610535]
- A0A8I5ZMQ8 regulates transcription of [this gene product] [PAZAR, ReMap, DoRothEA confidence B; PMID 21795385]
- A6JNT8 regulates transcription of [this gene product] [PAZAR; PMID 19505939]
- Crem induces transcription of [this gene product] [TRRUST; PMID 16687568]
- Hnf4a regulates transcription of [this gene product] [PAZAR, ReMap, DoRothEA confidence B; PMID 21646355]
- Mitf regulates transcription of [this gene product] [PAZAR, ReMap, DoRothEA confidence B; PMID 21258399]
- Nfic induces transcription of [this gene product] [TRRUST; PMID 16565071]
- Srebf2 induces transcription of [this gene product] [DoRothEA-A, ExTRI, GEREDB, HTRI, HTRIdb, NTNU.Curated, ReMap, TRRUST, DoRothEA confidence A; PMID 16335799]
- Binding partners, no direction known: Atxn1 [HPRD, SPIKE; PMID 16713569, 17145710]

Target: Acot7
Identifier: A0A8I6ACH7